Peroxisome - Nonlabens marinus
KEGG pathway nmf04146
Organism: Nonlabens marinus (Prokaryotes > Bacteria > Bacteroidota > Nonlabens)
Projected from a reference pathway through KEGG orthologs, so not all of it need apply to this organism.
Only part of this genome's gene assignments is listed here.
Class: Cellular Processes > Transport and catabolism

Peroxisomes are essential organelles that play a key role in redox signalling and lipid homeostasis. They contribute to many crucial metabolic processes such as fatty acid oxidation, biosynthesis of ether lipids and free radical detoxification. The biogenesis of peroxisomes starts with the early peroxins PEX3, PEX16 and PEX19 and proceeds via several steps. The import of membrane proteins into peroxisomes needs PEX19 for recognition, targeting and insertion via docking at PEX3. Matrix proteins in the cytosol are recognized by peroxisomal targeting signals (PTS) and transported to the docking complex at the peroxisomal membrane. Peroxisomes' deficiencies lead to severe and often fatal inherited peroxisomal disorders (PD). PDs are usually classified in two groups. The first group is disorders of peroxisome biogenesis which include Zellweger syndrome, and the second group is single peroxisomal enzyme deficiencies.

Genes
- NMS_0049: isocitrate dehydrogenase [K00031; EC 1.1.1.42]
- NMS_1413: mevalonate kinase [K00869; EC 2.7.1.36]
- NMS_1611: hydroxymethylglutaryl-CoA lyase [K01640; EC 4.1.3.4]
- NMS_2391: long-chain-fatty-acid---CoA ligase [K01897; EC 6.2.1.3]
- NMS_0598: superoxide dismutase, Fe-Mn family [K04564; EC 1.15.1.1]
- NMS_2068: superoxide dismutase, Cu-Zn family [K04565; EC 1.15.1.1]
